A KEGG organism pathway
Organism: Enterobacter sichuanensis (Prokaryotes > Bacteria > Enterobacteria > Enterobacter)
Projected from a reference pathway through KEGG orthologs, so not all of it need apply to this organism.

## Interactions and regulation (reference wiring, genes placed by orthology)
* Key: -> activation, -| inhibition, => induced expression, =| repressed expression, --- binding, -+- dissociation, ..> indirect effect, -/- lost interaction, ... state change.
* C18G peptide -> C1N69_08890 [phoQ]
* C1N69_08890 [phoQ] -> C1N69_08895 [phoP]
* C1N69_08895 [phoP] => pagP; C1N69_21605 [arnB]; C1N69_21600 [arnC]; C1N69_21595 [arnA]; C1N69_21590 [arnD]; C1N69_21585 [arnT]; C1N69_21580 [arnE]; C1N69_21575 [arnF]
* pmrB -> C1N69_20330 [basR]
* C1N69_20330 [basR] => C1N69_21605 [arnB]; C1N69_21600 [arnC]; C1N69_21595 [arnA]; C1N69_21590 [arnD]; C1N69_21585 [arnT]; C1N69_21580 [arnE]; C1N69_21575 [arnF]; C1N69_09795 [eptA]
* C1N69_12415 [sapA] --- C1N69_12420 [sapB]
* C1N69_12430 [sapD] --- C1N69_12420 [sapB]
* sapF --- C1N69_12425 [sapC]
* C1N69_04060 [cutF] -> C1N69_22585 [cpxA]
* C1N69_22585 [cpxA] -> cpxR
* cpxR => amiC/C1N69_16425 [amiABC]/C1N69_02040 [amiABC]; C1N69_08810 [ldtA_B_C_E]; C1N69_03910 [degP]; C1N69_22790 [dsbA]; C1N69_21270 [PPIA]; C1N69_11130 [marA]
* C1N69_11130 [marA] => C1N69_05150 [acrA]/C1N69_00260 [acrA]; C1N69_05145 [acrB]/C1N69_00255 [acrB]; C1N69_19430 [tolC]
* C1N69_05150 [acrA]/C1N69_00260 [acrA] --- C1N69_05145 [acrB]/C1N69_00255 [acrB]
* the complex of C1N69_05150 [acrA]/C1N69_00260 [acrA] + C1N69_05145 [acrB]/C1N69_00255 [acrB] --- C1N69_19430 [tolC]
* C1N69_04000 [lpxA] -> KDO2-lipid A
* C1N69_07855 [dltD] --- C1N69_07850 [dltB]
* C1N69_07840 [dltC] --- D-Alanine

## Genes
* C1N69_08890: two-component system sensor histidine kinase PhoQ [K07637; EC 2.7.13.3]
* C1N69_08895: two-component system response regulator PhoP [K07660]
* C1N69_00965: kdo(2)-lipid [K12975; EC 2.7.8.42]
* pagP (C1N69_06025): phospholipid:lipid [K12973; EC 2.3.1.251]
* C1N69_21605: UDP-4-amino-4-deoxy-L-arabinose aminotransferase [K07806; EC 2.6.1.87]
* C1N69_21600: undecaprenyl-phosphate 4-deoxy-4-formamido-L-arabinose transferase [K10012; EC 2.4.2.53]
* C1N69_21595: bifunctional UDP-glucuronic acid oxidase/UDP-4-amino-4-deoxy-L-arabinose formyltransferase [K10011; EC 2.1.2.13, 1.1.1.305]
* C1N69_21590: 4-deoxy-4-formamido-L-arabinose-phosphoundecaprenol deformylase [K13014; EC 3.5.1.-]
* C1N69_21585: lipid IV(A) 4-amino-4-deoxy-L-arabinosyltransferase [K07264; EC 2.4.2.43]
* C1N69_21580: 4-amino-4-deoxy-L-arabinose-phosphoundecaprenol flippase subunit ArnE [K12962]
* C1N69_21575: 4-amino-4-deoxy-L-arabinose-phospho-UDP flippase [K12963]
* C1N69_14655: polymyxin
* pmrB (C1N69_20335): two-component system sensor histidine kinase PmrB [K07643; EC 2.7.13.3]
* C1N69_20330: two-component system response regulator PmrA [K07771]
* C1N69_09795: phosphoethanolamine transferase EptA [K03760; EC 2.7.8.43]
* C1N69_12415: peptide ABC transporter substrate-binding protein SapA [K19226]
* C1N69_12420: peptide ABC transporter permease SapB [K19227]
* C1N69_12425: peptide ABC transporter permease SapC [K19228]
* C1N69_12430: peptide ABC transporter ATP-binding protein SapD [K19229]
* sapF (C1N69_12435): peptide ABC transporter ATP-binding protein SapF [K19230]
* C1N69_04060: copper homeostasis/adhesion lipoprotein NlpE [K06079]
* C1N69_22585: two-component system sensor histidine kinase CpxA [K07640; EC 2.7.13.3]
* cpxR (C1N69_22580): DNA-binding transcriptional regulator CpxR [K07662]
* C1N69_16425: N-acetylmuramoyl-L-alanine amidase AmiA [K01448; EC 3.5.1.28]
* amiC (C1N69_18460): N-acetylmuramoyl-L-alanine amidase [K01448; EC 3.5.1.28]
* C1N69_02040: N-acetylmuramoyl-L-alanine amidase AmiB [K01448; EC 3.5.1.28]
* C1N69_08810: L,D-transpeptidase [K19236]
* C1N69_03910: serine endoprotease DegP [K04771; EC 3.4.21.107]
* C1N69_22790: thiol:disulfide interchange protein DsbA [K03673; EC 1.8.4.15]
* C1N69_21270: peptidylprolyl isomerase [K03767; EC 5.2.1.8]
* C1N69_11130: MDR efflux pump AcrAB transcriptional activator MarA [K13632]
* C1N69_05150: multidrug efflux pump subunit AcrA [K03585]
* C1N69_00260: efflux transporter periplasmic adaptor subunit [K03585]
* C1N69_05145: aminoglycoside/multidrug transporter permease [K18138]
* C1N69_00255: hydrophobe/amphiphile efflux-1 family RND transporter [K18138]
* C1N69_19430: outer membrane channel protein TolC [K12340]
* C1N69_04000: acyl-ACP--UDP-N-acetylglucosamine O-acyltransferase [K00677; EC 2.3.1.129]
* C1N69_07845: D-alanine--poly(phosphoribitol) ligase [K03367; EC 6.1.1.13]
* C1N69_07850: membrane-bound O-acyltransferase [K03739]
* C1N69_07840: acyl carrier protein [K14188; EC 6.1.1.13]
* C1N69_07855: DltD [K03740]

Name of this pathway: Cationic antimicrobial peptide (CAMP) resistance - Enterobacter sichuanensis
KEGG pathway esh01503
Class: Human Diseases > Drug resistance: antimicrobial

Cationic antimicrobial peptides (CAMPs) play an important role in host defense against microbial infection and are key components of the innate immune response. These are found among all classes of life ranging from prokaryotes to humans. In addition to the natural peptides, thousands of synthetic variants have been produced. CAMPs weaken the integrity of the bacterial inner and outer membranes and subsequently kill bacterial cells. On the other hand, bacteria have developed a number of mechanisms against CAMPs. These resistance mechanisms include decreased affinity to CAMPs by substitution of anionic cell surface constituents with cationic molecules; biosynthesis and crosslinking of cell envelope components; external trapping mechanisms that bind or neutralize the CAMPs by direct secretion of proteins, or the release of CAMPs binding molecules from the host cell surface; membrane efflux pumps; and production of peptidases.

## Related pathways
* Amino sugar and nucleotide sugar metabolism; Lipopolysaccharide biosynthesis; Two-component system
